Asparagine biosynthesis in Ectothiorhodospira BSL-9

Genome GCF_001632845.1 (Gammaproteobacteria); 1 of 2 orthologous groups present.

- AsnB, Asparagine synthetase B (glutamine-hydrolyzing) (COG0367; EC 6.3.5.4): ECTOBSL9_RS05655 (WP_063464250.1, 670 aa), ECTOBSL9_RS07635 (WP_063464561.1, 637 aa), ECTOBSL9_RS07680 (WP_240481111.1, 585 aa), ECTOBSL9_RS10725 (WP_063465042.1, 591 aa)
Not found in this genome: AsnA (COG2502)
